A KEGG organism pathway
Organism: Thalassospira xiamenensis (Prokaryotes > Bacteria > Alphaproteobacteria > Thalassospira)
Genes are placed on KEGG's reference pathway by orthology. The organism may not use every step.

Reactions
* 2-Hydroxy-2,4-pentadienoate => 4-Hydroxy-2-oxopentanoate. 2-Hydroxy-2,4-pentadienoate + H2O <=> 4-Hydroxy-2-oxopentanoate (R02601, EC 4.2.1.80). Catalysed by 2-keto-4-pentenoate hydratase: TH3_13610.
* 2-(1,2-Epoxy-1,2-dihydrophenyl)acetyl-CoA <=> 2-Oxepin-2(3H)-ylideneacetyl-CoA (R09837, EC 5.3.3.18). Catalysed by 2-(1,2-epoxy-1,2-dihydrophenyl)acetyl-CoA isomerase: TH3_19315.
* 3-Oxo-5,6-dehydrosuberyl-CoA => 5-Carboxy-2-pentenoyl-CoA. 3-Oxo-5,6-dehydrosuberyl-CoA + CoA <=> 5-Carboxy-2-pentenoyl-CoA + Acetyl-CoA (R09839, EC 2.3.1.223). Catalysed by 2-(1,2-epoxy-1,2-dihydrophenyl)acetyl-CoA isomerase: TH3_19315.
* 5-Carboxy-2-pentenoyl-CoA => (3S)-3-Hydroxyadipyl-CoA. 5-Carboxy-2-pentenoyl-CoA + H2O <=> (3S)-3-Hydroxyadipyl-CoA (R06942, EC 4.2.1.17). Catalysed by enoyl-CoA hydratase: TH3_20885.
* (3S)-3-Hydroxyadipyl-CoA => 3-Oxoadipyl-CoA. (3S)-3-Hydroxyadipyl-CoA + NAD+ <=> 3-Oxoadipyl-CoA + NADH + H+ (R06941, EC 1.1.1.157). Catalysed by 3-hydroxybutyryl-CoA dehydrogenase: TH3_17670.
* Phenylpyruvate <=> L-Phenylalanine. L-Phenylalanine + 2-Oxoglutarate <=> Phenylpyruvate + L-Glutamate (R00694, EC 2.6.1.1, 2.6.1.9). Catalysed by aspartate aminotransferase: TH3_16445; histidinol-phosphate aminotransferase: TH3_17770.
* D-Phenylalanine => Phenylpyruvate. D-Phenylalanine + H2O + Quinone <=> Phenylpyruvate + Ammonia + Hydroquinone (R01374, EC 1.4.5.1). Catalysed by D-amino-acid dehydrogenase: TH3_10680.
* Phenylpyruvate => 2-Hydroxyphenylacetate. Phenylpyruvate + Oxygen <=> 2-Hydroxyphenylacetate + CO2 (R01372, EC 1.13.11.27). Catalysed by 4-hydroxyphenylpyruvate dioxygenase: TH3_02405.
* D-Phenylalanine <=> Phenylpyruvate. D-Phenylalanine + 2-Oxoglutarate <=> Phenylpyruvate + D-Glutamate (R01582, EC 2.6.1.21). Catalysed by D-alanine transaminase: TH3_04990.
* L-Phenylalanine => 2-Phenylacetamide. L-Phenylalanine + Oxygen <=> 2-Phenylacetamide + CO2 (R00698, EC 1.11.1.21). Catalysed by catalase-peroxidase: TH3_01005.
* L-Phenylalanine => L-Tyrosine. Tetrahydrobiopterin + L-Phenylalanine + Oxygen <=> Dihydrobiopterin + L-Tyrosine + H2O (R01795, EC 1.14.16.1). Catalysed by phenylalanine-4-hydroxylase: TH3_18080.

Name of this pathway: Phenylalanine metabolism - Thalassospira xiamenensis
KEGG pathway txi00360
Class: Metabolism > Amino acid metabolism
